Biosynthesis of unsaturated fatty acids - Corynebacterium auris
KEGG pathway caui01040
Organism: Corynebacterium auris (Prokaryotes > Bacteria > Actinomycetota > Corynebacterium)
Genes are placed on KEGG's reference pathway by orthology. The organism may not use every step.
Only part of this genome's gene assignments is listed here.
Class: Metabolism > Lipid metabolism

Reactions:
  (6Z,9Z,12Z,15Z,18Z,21Z)-Tetracosahexaenoyl-CoA => (2E,6Z,9Z,12Z,15Z,18Z,21Z)-Tetracosaheptaenoyl-CoA. (6Z,9Z,12Z,15Z,18Z,21Z)-Tetracosahexaenoyl-CoA + Oxygen <=> (2E,6Z,9Z,12Z,15Z,18Z,21Z)-Tetracosaheptaenoyl-CoA + Hydrogen peroxide (R07934, EC 1.3.3.6). Catalysed by acyl-CoA oxidase: acrC (CAURIS_07740).
  (6Z,9Z,12Z,15Z,18Z)-Tetracosapentaenoyl-CoA => (2E,6Z,9Z,12Z,15Z,18Z)-Tetracosahexaenoyl-CoA. (6Z,9Z,12Z,15Z,18Z)-Tetracosapentaenoyl-CoA + Oxygen <=> (2E,6Z,9Z,12Z,15Z,18Z)-Tetracosahexaenoyl-CoA + Hydrogen peroxide (R07950, EC 1.3.3.6). Catalysed by acyl-CoA oxidase: acrC.
  Palmitoyl-CoA => Hexadecanoic acid. Palmitoyl-CoA + H2O <=> CoA + Hexadecanoic acid (R01274, EC 3.1.2.20). Catalysed by acyl-CoA thioesterase II: tesB (CAURIS_06405).
